methylsalicylate degradation

Organism: Rhodobacter sphaeroides 2.4.1
Source: GCF_000012905Cyc 28.1 (computationally predicted pathway/genome database)

Reaction steps:
1. 5-methylsalicylate + dioxygen + NADH + 2 H+ => 4-methylcatechol + CO2 + H2O + NAD+ (EC 1.14.13.1; RXN-10079)
   enzyme: putative salicylate hydroxylase (Salicylate 1-monooxygenase), encoded by nahG (RSP_2656)
2. 4-methylsalicylate + dioxygen + NADH + 2 H+ => 4-methylcatechol + CO2 + H2O + NAD+ (EC 1.14.13.1; RXN-10078)
   enzyme: putative salicylate hydroxylase (Salicylate 1-monooxygenase), encoded by nahG (RSP_2656)

Genes (1): nahG

Identifier: PWY-6184
Pathway class: Aromatic Compound Degradation
Evidence: computational
